Pathway: Motor proteins - Mycosarcoma maydis
KEGG pathway uma04814
Organism: Mycosarcoma maydis (Eukaryotes > Fungi > Basidiomycetes > Ustilaginomycetes)
The steps and any description are KEGG's general ones. This genome's genes are matched to them by orthology.
Only part of this genome's gene assignments is listed here.
Class: Cellular Processes > Cell motility

## Genes
- UMAG_01221: alpha-tubulin [K07374]
- UMAG_05828: putative beta-tubulin [K07375]
- UMAG_10558: putative tubulin beta chain [K07375]
- UMAG_03286: hypothetical protein [K10352]
- UMAG_11232: putative actin [K10355]
- UMAG_11115: myosin 5 [K10356]
- UMAG_00423: hypothetical protein [K10364]
- UMAG_11177: putative F-actin-capping protein subunit beta [K10365]
- UMAG_04218: Kinesin-1 motor protein [K10396; EC 5.6.1.3]
- UMAG_01560: hypothetical protein [K10401]
- UMAG_11986: c-terminal kinesin [K10405; EC 5.6.1.4]
- UMAG_04372: cytoplasmic dynein heavy chain 2 [K10413]
- UMAG_15045: cytoplasmic dynein heavy chain 1 [K10413]
- UMAG_04598: hypothetical protein [K10415]
- UMAG_03459: hypothetical protein [K10416]
- UMAG_04448: hypothetical protein [K12757]
- UMAG_11692: putative centractin (ro-4) [K16575]
- UMAG_04727: hypothetical protein [K17387]
